D-ribose degradation in Streptomyces kaniharaensis

Class: Carbohydrate metabolism. Proteins placed by automatic annotation (unreviewed entries).

Sub-pathway: D-ribose 5-phosphate from beta-D-ribopyranose
Step 2 of 2: ribokinase (EC 2.7.1.15). Genes: rbsK (F7Q99_24340, A0A6N7KUW9)
  D-ribose + ATP = D-ribose 5-phosphate + ADP + H(+) [RHEA:13697]
